A KEGG organism pathway
Organism: Roseibium porphyridii (Prokaryotes > Bacteria > Alphaproteobacteria > Roseibium)
Projected from a reference pathway through KEGG orthologs, so not all of it need apply to this organism.

Reactions:
- 3-Hydroxy-3-(4-methylpent-3-en-1-yl)glutaryl-CoA => 7-Methyl-3-oxo-6-octenoyl-CoA. 3-Hydroxy-3-(4-methylpent-3-en-1-yl)glutaryl-CoA <=> 7-Methyl-3-oxo-6-octenoyl-CoA + Acetate (R08090, EC 4.1.3.4). Catalysed by hydroxymethylglutaryl-CoA lyase: K1718_04080.
- (2E)-5-Methylhexa-2,4-dienoyl-CoA => 3-Hydroxy-5-methylhex-4-enoyl-CoA. (2E)-5-Methylhexa-2,4-dienoyl-CoA + H2O <=> 3-Hydroxy-5-methylhex-4-enoyl-CoA (R08093, EC 4.2.1.17). Catalysed by enoyl-CoA hydratase: K1718_27115; 3-hydroxyacyl-CoA dehydrogenase / enoyl-CoA hydratase / 3-hydroxybutyryl-CoA epimerase: K1718_21565.
- 3-Hydroxy-5-methylhex-4-enoyl-CoA => 5-Methyl-3-oxo-4-hexenoyl-CoA. 3-Hydroxy-5-methylhex-4-enoyl-CoA + NAD+ <=> 5-Methyl-3-oxo-4-hexenoyl-CoA + NADH + H+ (R08094, EC 1.1.1.35). Catalysed by 3-hydroxyacyl-CoA dehydrogenase / enoyl-CoA hydratase / 3-hydroxybutyryl-CoA epimerase: K1718_21565.
- cis-2-Methyl-5-isopropylhexa-2,5-dienoyl-CoA => 3-Hydroxy-2,6-dimethyl-5-methylene-heptanoyl-CoA. cis-2-Methyl-5-isopropylhexa-2,5-dienoyl-CoA + H2O <=> 3-Hydroxy-2,6-dimethyl-5-methylene-heptanoyl-CoA (R06411, EC 4.2.1.17). Catalysed by enoyl-CoA hydratase: K1718_27115; 3-hydroxyacyl-CoA dehydrogenase / enoyl-CoA hydratase / 3-hydroxybutyryl-CoA epimerase: K1718_21565.
- trans-2-Methyl-5-isopropylhexa-2,5-dienoyl-CoA => 3-Hydroxy-2,6-dimethyl-5-methylene-heptanoyl-CoA. trans-2-Methyl-5-isopropylhexa-2,5-dienoyl-CoA + H2O <=> 3-Hydroxy-2,6-dimethyl-5-methylene-heptanoyl-CoA (R06412, EC 4.2.1.17). Catalysed by enoyl-CoA hydratase: K1718_27115; 3-hydroxyacyl-CoA dehydrogenase / enoyl-CoA hydratase / 3-hydroxybutyryl-CoA epimerase: K1718_21565.
- Links (R)-(+)-Citronellal and Citronellate. (R)-(+)-Citronellal + NAD+ + H2O <=> Citronellate + NADH + H+ (R08087, EC 1.2.1.-). Catalysed by citronellol/citronellal dehydrogenase: K1718_22010.
- Links (S)-(-)-Citronellal and Citronellate. (S)-(-)-Citronellal + NAD+ + H2O <=> Citronellate + NADH + H+ (R08096, EC 1.2.1.-). Catalysed by citronellol/citronellal dehydrogenase: K1718_22010.
- Links beta-Citronellol and (R)-(+)-Citronellal. beta-Citronellol + NAD+ <=> (R)-(+)-Citronellal + NADH + H+ (R10125, EC 1.1.1.-). Catalysed by citronellol/citronellal dehydrogenase: K1718_22010.
- Links (-)-Citronellol and (S)-(-)-Citronellal. (-)-Citronellol + NAD+ <=> (S)-(-)-Citronellal + NADH + H+ (R10126, EC 1.1.1.-). Catalysed by citronellol/citronellal dehydrogenase: K1718_22010.

Name of this pathway: Pinene, camphor and geraniol degradation - Roseibium porphyridii
KEGG pathway rpop00907
Class: Metabolism > Metabolism of terpenoids and polyketides
